Pathway: Homologous recombination - Trichoplusia ni (cabbage looper)
KEGG pathway tnl03440
Organism: Trichoplusia ni (cabbage looper) (Eukaryotes > Animals > Insects > Lepidoptera)
The steps and any description are KEGG's general ones. This genome's genes are matched to them by orthology.
Class: Genetic Information Processing > Replication and repair

Homologous recombination (HR) is essential for the accurate repair of DNA double-strand breaks (DSBs), potentially lethal lesions. HR takes place in the late S-G2 phase of the cell cycle and involves the generation of a single-stranded region of DNA, followed by strand invasion, formation of a Holliday junction, DNA synthesis using the intact strand as a template, branch migration and resolution. It is investigated that RecA/Rad51 family proteins play a central role. The breast cancer susceptibility protein Brca2 and the RecQ helicase BLM (Bloom syndrome mutated) are tumor suppressors that maintain genome integrity, at least in part, through HR.

Interactions and regulation (reference wiring, genes placed by orthology):
  tefu phosphorylates 113497643 [BRCA1].
  113497643 [BRCA1] binds 113493859 [BRIP1], 113492382 [BARD1] and 113497959 [FAM175A].
  113497643 [BRCA1] is linked to Brca2 (relation type not given).
  113493859 [BRIP1] binds mus101.
  rad50 binds mre11.
  rad50 is linked to nbs (relation type not given).
  113500464 [BABAM] binds 113495474 [BRE], 113508016 [BRCC3] and 113497959 [FAM175A].
  113491880 [SYCP3] inhibits Brca2.

Genes:
  mtSSB (113508427): single-stranded DNA-binding protein, mitochondrial [K03111]
  rad50 (113498435): DNA repair protein RAD50 [K10866; EC 3.6.-.-]
  mre11 (113508569): double-strand break repair protein MRE11 [K10865]
  nbs (113492170): nibrin [K10867]
  tefu (113501122): serine-protein kinase ATM isoform X1 [K04728; EC 2.7.11.1]
  113497643: breast cancer type 1 susceptibility protein-like isoform X1 [K10605; EC 2.3.2.27]
  113492382: BRCA1-associated RING domain protein 1-like [K10683]
  113493859: Fanconi anemia group J protein homolog isoform X1 [K15362; EC 5.6.2.3]
  mus101 (113492968): DNA topoisomerase 2-binding protein 1 [K10728]
  113497959: BRISC complex subunit FAM175B-like [K20774]
  113500464: BRISC and BRCA1-A complex member 1-like [K20776]
  113495474: BRISC and BRCA1-A complex member 2-like [K12173]
  113508016: lys-63-specific deubiquitinase BRCC36-like [K11864; EC 3.4.19.-]
  Brca2 (113498750): breast cancer type 2 susceptibility protein homolog [K08775]
  113491880: uncharacterized protein LOC113491880 [K19528]
  RpA-70 (113498438): replication protein [K07466]
  113498958: replication protein
  113498963: replication protein
  spn-A (113498482): DNA repair protein RAD51 homolog 1 [K04482]
  113505423: formin-like protein 5 [K10873]
  113499684: DNA repair protein RAD51 homolog 3 isoform X1 [K10870]
  Rad51D (113504545): DNA repair protein RAD51 homolog 4 [K10871]
  113492517: DNA repair protein XRCC2-like [K10879]
  113506730: DNA repair protein XRCC3 [K10880]
  okr (113496000): DNA repair and recombination protein RAD54-like [K10875; EC 5.6.2.-]
  PolD1 (113504395): DNA polymerase delta catalytic subunit [K02327; EC 2.7.7.7]
  PolD2 (113496567): DNA polymerase delta small subunit [K02328]
  113496329: DNA polymerase delta subunit 3-like [K03504]
  Blm (113503569): Bloom syndrome protein homolog [K10901; EC 5.6.2.4]
  Top3alpha (113491870): DNA topoisomerase 3-alpha [K03165; EC 5.6.2.1]
  Top3beta (113499814): DNA topoisomerase 3-beta-1 [K03165; EC 5.6.2.1]
  mus81 (113505847): crossover junction endonuclease MUS81 [K08991; EC 3.1.22.-]
  mms4 (113494561): uncharacterized protein LOC113494561 [K10882; EC 3.1.22.-]
